Organism: Gallus gallus

Ligands in cell-cell communication lists:
- CBLN1: listed by ConnectomeDB2025; inferred from the human pair; PMID 22117778
- CBLN2: listed by ConnectomeDB2025; inferred from the human pair; PMID 22117778

Receptor: GRID2